# Predicted complex ACY3-RWDD2B
Organism: Homo sapiens
Complex Portal accession: CPX-14313

Components:
- RWDD2B (RWD domain-containing protein 2B, UniProt P57060)
- ACY3 (N-acyl-aromatic-L-amino acid amidohydrolase (carboxylate-forming), UniProt Q96HD9)

hu.MAP: huMAP3_02352.1
Evidence: machine learning method evidence used in automatic assertion (ECO:0008004)